Protein translocation > nucleus > nucleocytoplasmic transport > nuclear pore complex (NPC) > central subcomplex > nucleoporin (NUP58)
Populus trichocarpa, MapMan bin assignment (PLAZA 5.0)

Identifier: 23.5.1.1.6.3
Parent bin: Protein translocation > nucleus > nucleocytoplasmic transport > nuclear pore complex (NPC) > central subcomplex

Genes assigned to this bin (1):
- LOC7477983 (nuclear pore complex protein NUP58)
